LPS O-antigen biosynthesis in Candidatus Thioglobus autotrophicus

Class: Bacterial outer membrane biogenesis. Proteins placed by automatic annotation (unreviewed entries).

Member: dTDP-4-dehydrorhamnose reductase (EC 1.1.1.133). Genes: SP60_02530 (A0A0M4NGM9), SP60_02215 (A0A0M4PMF9)
  dTDP-beta-L-rhamnose + NADP(+) = dTDP-4-dehydro-beta-L-rhamnose + NADPH + H(+) [RHEA:21796]
